# Peptidoglycan biosynthesis - Helicobacter enhydrae
KEGG pathway het00550
Organism: Helicobacter enhydrae (Prokaryotes > Bacteria > Campylobacterota > Helicobacter)
The steps and any description are KEGG's general ones. This genome's genes are matched to them by orthology.
Class: Metabolism > Glycan biosynthesis and metabolism

Reactions:
* UDP-N-acetyl-alpha-D-glucosamine => UDP-N-acetyl-3-(1-carboxyvinyl)-D-glucosamine. Phosphoenolpyruvate + UDP-N-acetyl-alpha-D-glucosamine <=> UDP-N-acetyl-3-(1-carboxyvinyl)-D-glucosamine + Orthophosphate (R00660, EC 2.5.1.7). Catalysed by UDP-N-acetylglucosamine 1-carboxyvinyltransferase: BBW65_05955.
* UDP-N-acetyl-3-(1-carboxyvinyl)-D-glucosamine => UDP-N-acetylmuramate. UDP-N-acetylmuramate + NAD+ <=> UDP-N-acetyl-3-(1-carboxyvinyl)-D-glucosamine + NADH + H+ (R03191, EC 1.3.1.98). Catalysed by UDP-N-acetylmuramate dehydrogenase: BBW65_00910.
* UDP-N-acetylmuramate => UDP-N-acetylmuramoyl-L-alanine. ATP + UDP-N-acetylmuramate + L-Alanine <=> ADP + Orthophosphate + UDP-N-acetylmuramoyl-L-alanine (R03193, EC 6.3.2.8). Catalysed by UDP-N-acetylmuramate--alanine ligase: BBW65_06615.
* UDP-N-acetylmuramoyl-L-alanine => UDP-N-acetylmuramoyl-L-alanyl-D-glutamate. ATP + UDP-N-acetylmuramoyl-L-alanine + D-Glutamate <=> ADP + Orthophosphate + UDP-N-acetylmuramoyl-L-alanyl-D-glutamate (R02783, EC 6.3.2.9). Catalysed by UDP-N-acetylmuramoylalanine--D-glutamate ligase: BBW65_05945.
* UDP-N-acetylmuramoyl-L-alanyl-gamma-D-glutamyl-L-lysine + D-Alanyl-D-alanine => UDPMurNAc(oyl-L-Ala-D-gamma-Glu-L-Lys-D-Ala-D-Ala). ATP + UDP-N-acetylmuramoyl-L-alanyl-gamma-D-glutamyl-L-lysine + D-Alanyl-D-alanine <=> ADP + Orthophosphate + UDPMurNAc(oyl-L-Ala-D-gamma-Glu-L-Lys-D-Ala-D-Ala) (R04573, EC 6.3.2.10). Catalysed by UDP-N-acetylmuramoyl-tripeptide--D-alanyl-D-alanine ligase: BBW65_07235.
* UDPMurNAc(oyl-L-Ala-D-gamma-Glu-L-Lys-D-Ala-D-Ala) + di-trans,poly-cis-Undecaprenyl phosphate => MurAc(oyl-L-Ala-D-gamma-Glu-L-Lys-D-Ala-D-Ala)-diphospho-undecaprenol. UDPMurNAc(oyl-L-Ala-D-gamma-Glu-L-Lys-D-Ala-D-Ala) + di-trans,poly-cis-Undecaprenyl phosphate <=> UMP + MurAc(oyl-L-Ala-D-gamma-Glu-L-Lys-D-Ala-D-Ala)-diphospho-undecaprenol (R05629, EC 2.7.8.13). Catalysed by phospho-N-acetylmuramoyl-pentapeptide-transferase: BBW65_05950.
* MurAc(oyl-L-Ala-D-gamma-Glu-L-Lys-D-Ala-D-Ala)-diphospho-undecaprenol => Undecaprenyl-diphospho-N-acetylmuramoyl-(N-acetylglucosamine)-L-alanyl-gamma-D-glutamyl-L-lysyl-D-alanyl-D-alanine. MurAc(oyl-L-Ala-D-gamma-Glu-L-Lys-D-Ala-D-Ala)-diphospho-undecaprenol + UDP-N-acetyl-alpha-D-glucosamine <=> Undecaprenyl-diphospho-N-acetylmuramoyl-(N-acetylglucosamine)-L-alanyl-gamma-D-glutamyl-L-lysyl-D-alanyl-D-alanine + UDP (R05662, EC 2.4.1.227). Catalysed by UDP-N-acetylglucosamine--N-acetylmuramyl-(pentapeptide) pyrophosphoryl-undecaprenol N-acetylglucosamine transferase: BBW65_04575.
* UDP-N-acetylmuramoyl-L-alanyl-D-glutamate => UDP-N-acetylmuramoyl-L-alanyl-gamma-D-glutamyl-meso-2,6-diaminopimelate. ATP + UDP-N-acetylmuramoyl-L-alanyl-D-glutamate + meso-2,6-Diaminoheptanedioate <=> ADP + Orthophosphate + UDP-N-acetylmuramoyl-L-alanyl-gamma-D-glutamyl-meso-2,6-diaminopimelate (R02788, EC 6.3.2.13). Catalysed by UDP-N-acetylmuramoyl-L-alanyl-D-glutamate--2,6-diaminopimelate ligase: BBW65_00300.
* UDP-N-acetylmuramoyl-L-alanyl-gamma-D-glutamyl-meso-2,6-diaminopimelate + D-Alanyl-D-alanine => UDP-N-acetylmuramoyl-L-alanyl-D-glutamyl-6-carboxy-L-lysyl-D-alanyl-D-alanine. ATP + UDP-N-acetylmuramoyl-L-alanyl-gamma-D-glutamyl-meso-2,6-diaminopimelate + D-Alanyl-D-alanine <=> ADP + Orthophosphate + UDP-N-acetylmuramoyl-L-alanyl-D-glutamyl-6-carboxy-L-lysyl-D-alanyl-D-alanine (R04617, EC 6.3.2.10). Catalysed by UDP-N-acetylmuramoyl-tripeptide--D-alanyl-D-alanine ligase: BBW65_07235.
* UDP-N-acetylmuramoyl-L-alanyl-D-glutamyl-6-carboxy-L-lysyl-D-alanyl-D-alanine + di-trans,poly-cis-Undecaprenyl phosphate => Undecaprenyl-diphospho-N-acetylmuramoyl-L-alanyl-D-glutamyl-meso-2,6-diaminopimeloyl-D-alanyl-D-alanine. UDP-N-acetylmuramoyl-L-alanyl-D-glutamyl-6-carboxy-L-lysyl-D-alanyl-D-alanine + di-trans,poly-cis-Undecaprenyl phosphate <=> UMP + Undecaprenyl-diphospho-N-acetylmuramoyl-L-alanyl-D-glutamyl-meso-2,6-diaminopimeloyl-D-alanyl-D-alanine (R05630, EC 2.7.8.13). Catalysed by phospho-N-acetylmuramoyl-pentapeptide-transferase: BBW65_05950.
* Undecaprenyl-diphospho-N-acetylmuramoyl-L-alanyl-D-glutamyl-meso-2,6-diaminopimeloyl-D-alanyl-D-alanine => Undecaprenyl-diphospho-N-acetylmuramoyl-(N-acetylglucosamine)-L-alanyl-D-glutamyl-meso-2,6-diaminopimeloyl-D-alanyl-D-alanine. Undecaprenyl-diphospho-N-acetylmuramoyl-L-alanyl-D-glutamyl-meso-2,6-diaminopimeloyl-D-alanyl-D-alanine + UDP-N-acetyl-alpha-D-glucosamine <=> Undecaprenyl-diphospho-N-acetylmuramoyl-(N-acetylglucosamine)-L-alanyl-D-glutamyl-meso-2,6-diaminopimeloyl-D-alanyl-D-alanine + UDP (R05032, EC 2.4.1.227). Catalysed by UDP-N-acetylglucosamine--N-acetylmuramyl-(pentapeptide) pyrophosphoryl-undecaprenol N-acetylglucosamine transferase: BBW65_04575.
* UDP-N-acetyl-3-(1-carboxyvinyl)-D-glucosamine => UDP-N-acetylmuramate. UDP-N-acetylmuramate + NADP+ <=> UDP-N-acetyl-3-(1-carboxyvinyl)-D-glucosamine + NADPH + H+ (R03192, EC 1.3.1.98). Catalysed by UDP-N-acetylmuramate dehydrogenase: BBW65_00910.
* D-Alanine <=> D-Alanyl-D-alanine. ATP + 2 D-Alanine <=> ADP + Orthophosphate + D-Alanyl-D-alanine (R01150, EC 6.3.2.4). Catalysed by D-alanine-D-alanine ligase: BBW65_07225.
* trans,trans-Farnesyl diphosphate => di-trans,poly-cis-Undecaprenyl diphosphate. trans,trans-Farnesyl diphosphate + 8 Isopentenyl diphosphate <=> di-trans,poly-cis-Undecaprenyl diphosphate + 8 Diphosphate (R06447, EC 2.5.1.31). Catalysed by undecaprenyl diphosphate synthase: BBW65_01160.
* di-trans,poly-cis-Undecaprenyl diphosphate => di-trans,poly-cis-Undecaprenyl phosphate. di-trans,poly-cis-Undecaprenyl diphosphate + H2O <=> di-trans,poly-cis-Undecaprenyl phosphate + Orthophosphate (R05627, EC 3.6.1.27). Catalysed by undecaprenyl-diphosphatase: BBW65_00245.

Other genes on the map:
* BBW65_06555: penicillin-binding protein [K05366; EC 2.4.99.28, 3.4.16.4]
* BBW65_01140: penicillin-binding protein 2 [K05515; EC 3.4.16.4]
* BBW65_02205: hypothetical protein [K03587; EC 3.4.16.4]
